# Coenzyme metabolism > S-adenosyl methionine (SAM) cycle

Organism: Davidia involucrata
Source: MapMan bin assignment (PLAZA 5.0)

Coenzyme metabolism > S-adenosyl methionine (SAM) cycle > S-adenosyl methionine synthetase (8):
- Dinv24500
- Dinv12095
- Dinv33160
- Dinv18031
- Dinv35792
- Dinv30936
- Dinv29522
- Dinv37321

Coenzyme metabolism > S-adenosyl methionine (SAM) cycle > S-adenosyl homocysteine hydrolase (2):
- Dinv27198
- Dinv38166

Identifier: 7.3
Parent bin: Coenzyme metabolism
Child terms with annotated genes: Coenzyme metabolism > S-adenosyl methionine (SAM) cycle > S-adenosyl methionine synthetase (8); Coenzyme metabolism > S-adenosyl methionine (SAM) cycle > S-adenosyl homocysteine hydrolase (2)
